Purine and Pyrimidine Biosynthesis in Streptomyces puniciscabiei TW1S1
Subsystem of EMBL GEMs Streptomyces puniciscabiei TW1S1, a genome-scale metabolic model of Streptomyces puniciscabiei TW1S1. It holds 20 reactions and 24 genes.
The model file names no subsystems; reactions are grouped by the subsystem or pathway that their identifiers have in BiGG, VMH, KEGG or MetaCyc, so a group may be only a fragment of its pathway.

- L-Aspartate + GTP + IMP => N6-(1,2-Dicarboxyethyl)-AMP + GDP + 2 H+ + Phosphate in the cytosol. Adenylosuccinate synthase (EC 6.3.4.4), encoded by WP_069779620.1.
- N6-(1,2-Dicarboxyethyl)-AMP <=> AMP + Fumarate in the cytosol. Adenylsuccinate lyase (EC 4.3.2.2), encoded by WP_069782175.1.
- (S)-2-[5-Amino-1-(5-phospho-D-ribosyl)imidazole-4-carboxamido]succinate <=> 5-Amino-1-(5-Phospho-D-ribosyl)imidazole-4-carboxamide + Fumarate in the cytosol. Adenylosuccinate lyase (EC 4.3.2.2), encoded by WP_069782175.1.
- 10-Formyltetrahydrofolate + 5-Amino-1-(5-Phospho-D-ribosyl)imidazole-4-carboxamide <=> 5-Formamido-1-(5-phospho-D-ribosyl)imidazole-4-carboxamide + 5,6,7,8-Tetrahydrofolate in the cytosol. Phosphoribosylaminoimidazolecarboxamide formyltransferase (EC 2.1.2.3), encoded by WP_069779134.1.
- H2O + IMP <=> 5-Formamido-1-(5-phospho-D-ribosyl)imidazole-4-carboxamide in the cytosol. IMP cyclohydrolase (EC 3.5.4.10), encoded by WP_069779134.1.
- 10-Formyltetrahydrofolate + N1-(5-Phospho-D-ribosyl)glycinamide <=> N2-Formyl-N1-(5-phospho-D-ribosyl)glycinamide + H+ + 5,6,7,8-Tetrahydrofolate in the cytosol. Phosphoribosylglycinamide formyltransferase (EC 2.1.2.2), encoded by WP_069779135.1.
- ATP + N2-Formyl-N1-(5-phospho-D-ribosyl)glycinamide + L-Glutamine + H2O => ADP + 2-(Formamido)-N1-(5-phospho-D-ribosyl)acetamidine + L-Glutamate + H+ + Phosphate in the cytosol. Phosphoribosylformylglycinamidine synthase (EC 6.3.5.3), encoded by WP_069780006.1 and WP_069780007.1.
- ATP + 2-(Formamido)-N1-(5-phospho-D-ribosyl)acetamidine => ADP + 5-amino-1-(5-phospho-D-ribosyl)imidazole + 2 H+ + Phosphate in the cytosol. Phosphoribosylaminoimidazole synthase (EC 6.3.3.1), encoded by WP_069780011.1.
- L-Aspartate + Carbamoyl phosphate => N-Carbamoyl-L-aspartate + H+ + Phosphate in the cytosol. Aspartate carbamoyltransferase (EC 2.1.3.2), encoded by WP_069781976.1.
- (S)-Dihydroorotate + H2O <=> N-Carbamoyl-L-aspartate + H+ in the cytosol. Dihydroorotase (EC 3.5.2.3), encoded by WP_069781977.1.
- ATP + L-Glutamine + H2O + UTP => ADP + CTP + L-Glutamate + 2 H+ + Phosphate in the cytosol. CTP synthase (glutamine) (EC 6.3.4.2), encoded by WP_069778095.1 or WP_069781703.1.
- (S)-Dihydroorotate + Ubiquinone-8 => Orotate + Ubiquinol-8 in the cytosol. Dihydoorotic acid dehydrogenase (quinone8), encoded by WP_069781981.1.
- Orotidine 5'-phosphate + Diphosphate <=> Orotate + 5-Phospho-alpha-D-ribose 1-diphosphate in the cytosol. Orotate phosphoribosyltransferase (EC 2.4.2.10), encoded by WP_069779633.1.
- L-Glutamine + H2O + 5-Phospho-alpha-D-ribose 1-diphosphate => L-Glutamate + Diphosphate + 5-Phospho-beta-D-ribosylamine in the cytosol. Glutamine phosphoribosyldiphosphate amidotransferase (EC 2.4.2.14), encoded by WP_069780010.1 or WP_079161549.1.
- ATP + Glycine + 5-Phospho-beta-D-ribosylamine <=> ADP + N1-(5-Phospho-D-ribosyl)glycinamide + H+ + Phosphate in the cytosol. Phosphoribosylglycinamide synthase (EC 6.3.4.13), encoded by WP_069779997.1.
- (S)-Dihydroorotate + Menaquinone 8 => Menaquinol 8 + Orotate in the cytosol. Dihydroorotic acid (menaquinone-8), encoded by WP_069781981.1.
- H2O + IMP + NAD+ => H+ + NADH + Xanthosine 5'-phosphate in the cytosol. IMP dehydrogenase (EC 1.1.1.205), encoded by WP_069779174.1 or WP_069784082.1 or (WP_069779174.1 and WP_069779175.1 and WP_099054985.1).
- ATP + L-Glutamine + H2O + Xanthosine 5'-phosphate => AMP + L-Glutamate + GMP + 2 H+ + Diphosphate in the cytosol. GMP synthase (EC 6.3.5.2), encoded by WP_069779163.1.
- H+ + Orotidine 5'-phosphate => CO2 + UMP in the cytosol. Orotidine-5'-phosphate decarboxylase (EC 4.1.1.23), encoded by WP_069783053.1 or WP_099055122.1.
- 5-amino-1-(5-phospho-D-ribosyl)imidazole-4-carboxylate + L-Aspartate + ATP => (S)-2-[5-Amino-1-(5-phospho-D-ribosyl)imidazole-4-carboxamido]succinate + ADP + H+ + Phosphate in the cytosol. Phosphoribosylaminoimidazolesuccinocarboxamide synthase (EC 6.3.2.6), encoded by WP_069780000.1.

Genes: WP_069782175.1, WP_069779620.1, WP_069779134.1, WP_069781976.1, WP_069778095.1, WP_069781703.1, WP_069781981.1, WP_069781977.1, WP_069779135.1, WP_069780010.1, WP_079161549.1, WP_069779163.1, WP_069779174.1, WP_069784082.1, WP_069779175.1, WP_099054985.1, WP_069783053.1, WP_099055122.1, WP_069779633.1, WP_069779997.1, WP_069780011.1, WP_069780000.1, WP_069780006.1, WP_069780007.1